Organism: Parafrankia irregularis. Proteins placed by automatic annotation (unreviewed entries).

Sub-pathway: (S)-malate from fumarate
Step 1 of 1: fumarate hydratase (EC 4.2.1.2). Genes: fumC (Ga0074812_12148, A0A0S4QSU1)
  (S)-malate = fumarate + H2O [RHEA:12460]

Sub-pathway: isocitrate from oxaloacetate
Step 1 of 2: citrate synthase (unknown stereospecificity) (EC 2.3.3.16); citrate (Si)-synthase (EC 2.3.3.1). Genes: Ga0074812_11138 (A0A0S4QQ96)
  oxaloacetate + acetyl-CoA + H2O = citrate + CoA + H(+) [RHEA:16845]
Step 2 of 2: aconitate hydratase (EC 4.2.1.3). Genes: Ga0074812_101267 (A0A0S4QEV3)
  citrate = D-threo-isocitrate [RHEA:10336]

Sub-pathway: succinyl-CoA from 2-oxoglutarate (dehydrogenase route)
Step 1 of 1: dihydrolipoyllysine-residue succinyltransferase (EC 2.3.1.61); oxoglutarate dehydrogenase (succinyl-transferring) (EC 1.2.4.2). Genes: Ga0074812_12247 (A0A0S4QU16)
  N(6)-[(R)-dihydrolipoyl]-L-lysyl-[protein] + succinyl-CoA = N(6)-[(R)-S(8)-succinyldihydrolipoyl]-L-lysyl-[protein] + CoA [RHEA:15213]
  N(6)-[(R)-lipoyl]-L-lysyl-[protein] + 2-oxoglutarate + H(+) = N(6)-[(R)-S(8)-succinyldihydrolipoyl]-L-lysyl-[protein] + CO2 [RHEA:12188]

Sub-pathway: succinate from succinyl-CoA (ligase route)
Step 1 of 1: succinate--CoA ligase (ADP-forming) (EC 6.2.1.5); succinate--CoA ligase (GDP-forming) (EC 6.2.1.4). Genes: sucC (Ga0074812_102387, A0A0S4QGJ7), sucD (Ga0074812_102388, A0A0S4QIM8)
  succinate + ATP + CoA = succinyl-CoA + ADP + phosphate [RHEA:17661]
  GTP + succinate + CoA = succinyl-CoA + GDP + phosphate [RHEA:22120]

Not placed at a step:
Other members. Genes: Ga0074812_11141 (A0A0S4QNE3)

Pathway: tricarboxylic acid cycle (carbohydrate metabolism) in Parafrankia irregularis.
